L-lysine biosynthesis via DAP pathway in Lentzea albida

Class: Amino-acid biosynthesis. Proteins placed by automatic annotation (unreviewed entries).

Sub-pathway: (S)-tetrahydrodipicolinate from L-aspartate
Step 1 of 4: aspartate kinase (EC 2.7.2.4). Genes: SAMN04488000_101232 (A0A1H9ANC1)
  L-aspartate + ATP = 4-phospho-L-aspartate + ADP [RHEA:23776]
Step 2 of 4: aspartate-semialdehyde dehydrogenase (EC 1.2.1.11). Genes: asd (SAMN04488000_101233, A0A1H9AP62)
  L-aspartate 4-semialdehyde + phosphate + NADP(+) = 4-phospho-L-aspartate + NADPH + H(+) [RHEA:24284]
Step 3 of 4: 4-hydroxy-tetrahydrodipicolinate synthase (EC 4.3.3.7). Genes: dapA (SAMN04488000_101441, A0A1H9B8U9), dapA (SAMN04488000_106233, A0A1H9LRM5)
  L-aspartate 4-semialdehyde + pyruvate = (2S,4S)-4-hydroxy-2,3,4,5-tetrahydrodipicolinate + H2O + H(+) [RHEA:34171]
Step 4 of 4: 4-hydroxy-tetrahydrodipicolinate reductase (EC 1.17.1.8). Genes: dapB (SAMN04488000_106250, A0A1H9LSC7)
  (S)-2,3,4,5-tetrahydrodipicolinate + NADP(+) + H2O = (2S,4S)-4-hydroxy-2,3,4,5-tetrahydrodipicolinate + NADPH + H(+) [RHEA:35331]
  (S)-2,3,4,5-tetrahydrodipicolinate + NAD(+) + H2O = (2S,4S)-4-hydroxy-2,3,4,5-tetrahydrodipicolinate + NADH + H(+) [RHEA:35323]

Sub-pathway: LL-2,6-diaminopimelate from (S)-tetrahydrodipicolinate (succinylase route)
Step 1 of 3: 2,3,4,5-tetrahydropyridine-2,6-dicarboxylate N-succinyltransferase (EC 2.3.1.117). Genes: dapD (SAMN04488000_101911, A0A1H9CEY2)
  (S)-2,3,4,5-tetrahydrodipicolinate + succinyl-CoA + H2O = (S)-2-succinylamino-6-oxoheptanedioate + CoA [RHEA:17325]
Step 3 of 3: succinyl-diaminopimelate desuccinylase (EC 3.5.1.18). Genes: SAMN04488000_110291 (A0A1H9QX47)
  N-succinyl-(2S,6S)-2,6-diaminopimelate + H2O = (2S,6S)-2,6-diaminopimelate + succinate [RHEA:22608]

Sub-pathway: DL-2,6-diaminopimelate from LL-2,6-diaminopimelate
Step 1 of 1: diaminopimelate epimerase (EC 5.1.1.7). Genes: dapF (SAMN04488000_109220, A0A1H9PSL6), dapF (SAMN04488000_120106, A0A1H9W2V7)
  (2S,6S)-2,6-diaminopimelate = meso-2,6-diaminopimelate [RHEA:15393]

Sub-pathway: L-lysine from DL-2,6-diaminopimelate
Step 1 of 1: diaminopimelate decarboxylase (EC 4.1.1.20). Genes: lysA (SAMN04488000_102155, A0A1H9E450), lysA (SAMN04488000_113104, A0A1H9T4V0)
  meso-2,6-diaminopimelate + H(+) = L-lysine + CO2 [RHEA:15101]
